7-cyano-7-deazaguanine biosynthesis in Vitreoscilla filiformis

Class: Purine metabolism. Proteins placed by automatic annotation (unreviewed entries).

Member: 6-carboxytetrahydropterin synthase (EC 4.1.2.50). Genes: VITFI_CDS2792 (A0A221KI25)
  7,8-dihydroneopterin 3'-triphosphate + H2O = 6-carboxy-5,6,7,8-tetrahydropterin + triphosphate + acetaldehyde + 2 H(+) [RHEA:27966]
Member: 7-carboxy-7-deazaguanine synthase (EC 4.3.99.3). Genes: queE (VITFI_CDS2793, A0A221KIE4)
  6-carboxy-5,6,7,8-tetrahydropterin + H(+) = 7-carboxy-7-carbaguanine + NH4(+) [RHEA:27974]
Member: 7-cyano-7-deazaguanine synthase (EC 6.3.4.20). Genes: queC (VITFI_CDS0571, A0A221KBX6)
  7-carboxy-7-carbaguanine + NH4(+) + 2 ATP = 7-cyano-7-carbaguanine + 2 AMP + 2 diphosphate + 2 H(+) [RHEA:27982]
